Fatty acid elongation - Zingiber officinale (ginger)
KEGG pathway zof00062
Organism: Zingiber officinale (ginger) (Eukaryotes > Plants > Monocots > Ginger family)
The steps and any description are KEGG's general ones. This genome's genes are matched to them by orthology.
Class: Metabolism > Lipid metabolism

Reactions:
* trans-2,3-Dehydroacyl-CoA => Acyl-CoA. Acyl-CoA + NADP+ <=> trans-2,3-Dehydroacyl-CoA + NADPH + H+ (R07162, EC 1.3.1.38). Catalysed by mitochondrial enoyl-[acyl-carrier protein] reductase / trans-2-enoyl-CoA reductase: 121976478, 122035482, 122015615.
* trans-Hex-2-enoyl-CoA => Hexanoyl-CoA. trans-Hex-2-enoyl-CoA + NADPH + H+ <=> Hexanoyl-CoA + NADP+ (R06985, EC 1.3.1.38). Catalysed by mitochondrial enoyl-[acyl-carrier protein] reductase / trans-2-enoyl-CoA reductase: 121976478, 122035482, 122015615.
* trans-Oct-2-enoyl-CoA => Octanoyl-CoA. Octanoyl-CoA + NADP+ <=> trans-Oct-2-enoyl-CoA + NADPH + H+ (R03776, EC 1.3.1.38). Catalysed by mitochondrial enoyl-[acyl-carrier protein] reductase / trans-2-enoyl-CoA reductase: 121976478, 122035482, 122015615.
* trans-Dec-2-enoyl-CoA => Decanoyl-CoA. Decanoyl-CoA + NADP+ <=> trans-Dec-2-enoyl-CoA + NADPH + H+ (R04753, EC 1.3.1.38). Catalysed by mitochondrial enoyl-[acyl-carrier protein] reductase / trans-2-enoyl-CoA reductase: 121976478, 122035482, 122015615.
* 2-trans-Dodecenoyl-CoA => Lauroyl-CoA. Lauroyl-CoA + NADP+ <=> 2-trans-Dodecenoyl-CoA + NADPH + H+ (R03856, EC 1.3.1.38). Catalysed by mitochondrial enoyl-[acyl-carrier protein] reductase / trans-2-enoyl-CoA reductase: 121976478, 122035482, 122015615.
* trans-Tetradec-2-enoyl-CoA => Tetradecanoyl-CoA. Tetradecanoyl-CoA + NADP+ <=> trans-Tetradec-2-enoyl-CoA + NADPH + H+ (R03989, EC 1.3.1.38). Catalysed by mitochondrial enoyl-[acyl-carrier protein] reductase / trans-2-enoyl-CoA reductase: 121976478, 122035482, 122015615.
* trans-Hexadec-2-enoyl-CoA => Palmitoyl-CoA. Palmitoyl-CoA + NADP+ <=> trans-Hexadec-2-enoyl-CoA + NADPH + H+ (R01278, EC 1.3.1.38). Catalysed by mitochondrial enoyl-[acyl-carrier protein] reductase / trans-2-enoyl-CoA reductase: 121976478, 122035482, 122015615.
* Palmitoyl-CoA => Hexadecanoic acid. Palmitoyl-CoA + H2O <=> CoA + Hexadecanoic acid (R01274, EC 3.1.2.2, 3.1.2.22). Catalysed by acyl-coenzyme A thioesterase 1/2/4: 121975144, 121989026, 121997961, 121970035; palmitoyl-protein thioesterase: 121989126, 121989291, 121998238, 122038791.
* Malonyl-CoA + Very-long-chain acyl-CoA => Very-long-chain 3-oxoacyl-CoA. Very-long-chain acyl-CoA + Malonyl-CoA <=> Very-long-chain 3-oxoacyl-CoA + CO2 + CoA (R10825, EC 2.3.1.199). Catalysed by 3-ketoacyl-CoA synthase: 122041267, 121987663, 121987920, 122017288, 122025346, 121988863, 121989013, 121989040, 122026956, 122042756, 121989836, 122005603, 122005855, 122006171, 122019752, 121976116, 122006698, 122045760, 121991816, 121992700, 122008567, 122047266, 121995723, 121981098, 121981155, 121981157, 121981273, 121996659, 121982067, 122011496, 122051482, 121968681, 121982614, 121997818, 121997951, 121997999, 122012377, 122012767, 121983374, 121998793, 122013621, 122021101, 122021581, 122038070, 121971538, 121984898, 121985036, 122001312, 122001562, 122038661, 122055081, 121985938, 122001895, 122015696, 122023809, 122023843, 121986838, 121987240, 122002446, 122024685, 122024888.
* Very-long-chain 3-oxoacyl-CoA => Very-long-chain (3R)-3-hydroxyacyl-CoA. Very-long-chain (3R)-3-hydroxyacyl-CoA + NADP+ <=> Very-long-chain 3-oxoacyl-CoA + NADPH + H+ (R10826, EC 1.1.1.330). Catalysed by 17beta-estradiol 17-dehydrogenase / very-long-chain 3-oxoacyl-CoA reductase: 122041926, 122046448, 122051066, 122055650.
* Very-long-chain (3R)-3-hydroxyacyl-CoA => Very-long-chain trans-2,3-dehydroacyl-CoA. Very-long-chain (3R)-3-hydroxyacyl-CoA <=> Very-long-chain trans-2,3-dehydroacyl-CoA + H2O (R10827, EC 4.2.1.134). Catalysed by very-long-chain (3R)-3-hydroxyacyl-CoA dehydratase: 121991735, 122009651, 122016974.
* Very-long-chain trans-2,3-dehydroacyl-CoA => Long-chain acyl-CoA. Very-long-chain acyl-CoA + NADP+ <=> Very-long-chain trans-2,3-dehydroacyl-CoA + NADPH + H+ (R10828, EC 1.3.1.93). Catalysed by very-long-chain enoyl-CoA reductase: 122027874, 122030184, 122031935, 122032342, 122034545, 122034729.
* Long-chain acyl-CoA => Long-chain fatty acid. Long-chain acyl-CoA + H2O <=> Long-chain fatty acid + CoA (R09450, EC 3.1.2.2). Catalysed by acyl-coenzyme A thioesterase 1/2/4: 121975144, 121989026, 121997961, 121970035.

Compounds on the reference map, across all species:
Acetyl-CoA; Acyl-CoA; Malonyl-CoA; Butanoyl-CoA; Palmitoyl-CoA; Fatty acid; Hexadecanoic acid; 3-Oxoacyl-CoA; 2,3-Dehydroacyl-CoA; Long-chain fatty acid; (3S)-3-Hydroxyacyl-CoA; trans-2,3-Dehydroacyl-CoA; Lauroyl-CoA; Octanoyl-CoA; Tetradecanoyl-CoA; Long-chain acyl-CoA; 2-trans-Dodecenoyl-CoA; (S)-3-Hydroxyhexadecanoyl-CoA; 3-Oxopalmitoyl-CoA; (S)-3-Hydroxytetradecanoyl-CoA; 3-Oxotetradecanoyl-CoA; (S)-3-Hydroxydodecanoyl-CoA; 3-Oxododecanoyl-CoA; (S)-Hydroxydecanoyl-CoA; 3-Oxodecanoyl-CoA; (S)-3-Hydroxyoctanoyl-CoA; 3-Oxooctanoyl-CoA; (S)-Hydroxyhexanoyl-CoA; 3-Oxohexanoyl-CoA; Hexanoyl-CoA; trans-Hex-2-enoyl-CoA; trans-Hexadec-2-enoyl-CoA; trans-Tetradec-2-enoyl-CoA; Decanoyl-CoA; trans-Dec-2-enoyl-CoA; trans-Oct-2-enoyl-CoA; Very-long-chain acyl-CoA; Very-long-chain 3-oxoacyl-CoA; Very-long-chain (3R)-3-hydroxyacyl-CoA; Very-long-chain trans-2,3-dehydroacyl-CoA

Modules complete in this genome:
* Fatty acid elongation in endoplasmic reticulum (M00415)

Related pathways:
* Fatty acid degradation; Cutin, suberine and wax biosynthesis
